Organism: Quisquiliibacterium transsilvanicum. Proteins placed by automatic annotation (unreviewed entries).

Sub-pathway: CDP-diacylglycerol from sn-glycerol 3-phosphate
Step 1 of 3: glycerol-3-phosphate 1-O-acyltransferase (EC 2.3.1.15). Genes: plsB (HNQ70_003163, A0A7W8HL56)
  sn-glycerol 3-phosphate + an acyl-CoA = a 1-acyl-sn-glycero-3-phosphate + CoA [RHEA:15325]
Step 3 of 3: phosphatidate cytidylyltransferase (EC 2.7.7.41). Genes: HNQ70_000497 (A0A7W8HEN0)
  a 1,2-diacyl-sn-glycero-3-phosphate + CTP + H(+) = a CDP-1,2-diacyl-sn-glycerol + diphosphate [RHEA:16229]

Pathway: CDP-diacylglycerol biosynthesis (phospholipid metabolism) in Quisquiliibacterium transsilvanicum.
